# beta-Alanine metabolism - Sitophilus oryzae (rice weevil)
KEGG pathway soy00410
Organism: Sitophilus oryzae (rice weevil) (Eukaryotes > Animals > Insects > Coleoptera)
Genes are placed on KEGG's reference pathway by orthology. The organism may not use every step.
Class: Metabolism > Metabolism of other amino acids

## Malonate semialdehyde pathway, propanoyl-CoA => acetyl-CoA (module M00013, complete in this genome)
1) Propanoyl-CoA <=> Propenoyl-CoA. Electron-transferring flavoprotein + Propanoyl-CoA <=> Reduced electron-transferring flavoprotein + Propenoyl-CoA (R04432, EC 1.3.8.1). Catalysed by butyryl-CoA dehydrogenase: 115888773, 115888834, Arc42 (115891802). Alternatively: Propanoyl-CoA + Oxygen <=> Propenoyl-CoA + Hydrogen peroxide (R12356, EC 1.3.3.6). Catalysed by acyl-CoA oxidase: ACOX1 (115876663), 115885617, 115887423, 115887948.
2) Propenoyl-CoA <=> 3-Hydroxypropionyl-CoA. 3-Hydroxypropionyl-CoA <=> Propenoyl-CoA + H2O (R03045, EC 4.2.1.17). Catalysed by enoyl-CoA hydratase: Echs1 (115880986); enoyl-CoA hydratase / long-chain 3-hydroxyacyl-CoA dehydrogenase: Mtpalpha (115878734).
3) 3-Hydroxypropionyl-CoA <=> 3-Hydroxypropanoate. 3-Hydroxypropanoate + CoA <=> 3-Hydroxypropionyl-CoA + H2O (R03158, EC 3.1.2.4). Catalysed by 3-hydroxyisobutyryl-CoA hydrolase: 115886785.
4) 3-Hydroxypropanoate <=> 3-Oxopropanoate. 3-Hydroxypropanoate + NAD+ <=> 3-Oxopropanoate + NADH + H+ (R01608, EC 1.1.1.59). Catalysed by 3-hydroxyisobutyrate/3-hydroxypropionate dehydrogenase: 115888464.
5) 3-Oxopropanoate => Acetyl-CoA. 3-Oxopropanoate + CoA + NAD+ <=> Acetyl-CoA + CO2 + NADH + H+ (R00705, EC 1.2.1.18, 1.2.1.27). Catalysed by malonate-semialdehyde dehydrogenase (acetylating) / methylmalonate-semialdehyde dehydrogenase: 115878127. Alternatively: 3-Oxopropanoate + CoA + NADP+ <=> Acetyl-CoA + CO2 + NADPH + H+ (R00706, EC 1.2.1.18). Catalysed by malonate-semialdehyde dehydrogenase (acetylating) / methylmalonate-semialdehyde dehydrogenase: 115878127.

## Pyrimidine degradation, uracil => beta-alanine, thymine => 3-aminoisobutanoate (module M00046, complete in this genome)
1) Uracil <=> 5,6-Dihydrouracil. 5,6-Dihydrouracil + NADP+ <=> Uracil + NADPH + H+ (R00978, EC 1.3.1.2). Catalysed by dihydropyrimidine dehydrogenase (NADP+): su(r) (115884525).
2) 5,6-Dihydrouracil <=> 3-Ureidopropionate. 5,6-Dihydrouracil + H2O <=> 3-Ureidopropionate (R02269, EC 3.5.2.2). Catalysed by dihydropyrimidinase: CRMP (115882415).
3) 3-Ureidopropionate <=> beta-Alanine. 3-Ureidopropionate + H2O <=> beta-Alanine + CO2 + Ammonia (R00905, EC 3.5.1.6). Catalysed by beta-ureidopropionase: 115877112.
4) New starting compound: Thymine => (R)-5,6-Dihydrothymine. (R)-5,6-Dihydrothymine + NADP+ <=> Thymine + NADPH + H+ (R01415, EC 1.3.1.2). Catalysed by dihydropyrimidine dehydrogenase (NADP+): su(r).
5) (R)-5,6-Dihydrothymine => (R)-3-Ureidoisobutyrate. (R)-5,6-Dihydrothymine + H2O <=> (R)-3-Ureidoisobutyrate (R03055, EC 3.5.2.2). Catalysed by dihydropyrimidinase: CRMP.
6) (R)-3-Ureidoisobutyrate => (R)-3-Amino-2-methylpropanoate. (R)-3-Ureidoisobutyrate + H2O <=> (R)-3-Amino-2-methylpropanoate + CO2 + Ammonia (R04666, EC 3.5.1.6). Catalysed by beta-ureidopropionase: 115877112.

## Further reactions
* beta-Alanine <=> 3-Oxopropanoate. beta-Alanine + 2-Oxoglutarate <=> 3-Oxopropanoate + L-Glutamate (R00908, EC 2.6.1.19). Catalysed by 4-aminobutyrate aminotransferase / (S)-3-amino-2-methylpropionate transaminase: 115880208, 115880231.
* Carnosine => beta-Alanine + L-Histidine. Carnosine + H2O <=> beta-Alanine + L-Histidine (R01166, EC 3.4.13.18, 3.4.13.20). Catalysed by beta-Ala-His dipeptidase: 115888585; cytosolic nonspecific dipeptidase: 115878971, 115888352, 115888372.
* beta-Alanyl-N(pi)-methyl-L-histidine => beta-Alanine. beta-Alanyl-N(pi)-methyl-L-histidine + H2O <=> beta-Alanine + N(pi)-Methyl-L-histidine (R03288, EC 3.4.13.20). Catalysed by beta-Ala-His dipeptidase: 115888585.
* L-Aspartate => beta-Alanine. L-Aspartate <=> beta-Alanine + CO2 (R00489, EC 4.1.1.11, 4.1.1.15). Catalysed by glutamate decarboxylase: 115889109; sulfinoalanine decarboxylase / aspartate 1-decarboxylase: b (115880412), 115889323.
* Spermine => Spermidine + 3-Aminopropanal. Spermine + Oxygen + H2O <=> Spermidine + 3-Aminopropanal + Hydrogen peroxide (R09076, EC 1.5.3.16). Catalysed by spermine oxidase: 115875382.
* 3-Aminopropanal => beta-Alanine. 3-Aminopropanal + NAD+ + H2O <=> beta-Alanine + NADH + H+ (R00904, EC 1.2.1.3, 1.2.1.5). Catalysed by aldehyde dehydrogenase (NAD+): 115882648, 115884540, 115888814; aldehyde dehydrogenase (NAD(P)+): 115879237, 115884302, 115885822, 115885823; aldehyde dehydrogenase family 7 member A1: Aldh7A1 (115879577).
* 4-Aminobutyraldehyde => 4-Aminobutanoate. 4-Aminobutyraldehyde + NAD+ + H2O <=> 4-Aminobutanoate + NADH + H+ (R02549, EC 1.2.1.3). Catalysed by aldehyde dehydrogenase (NAD+): 115882648, 115884540, 115888814; aldehyde dehydrogenase family 7 member A1: Aldh7A1.

## Compounds on the reference map, across all species
Acetyl-CoA; L-Aspartate; Malonyl-CoA; beta-Alanine; Propanoyl-CoA; Uracil; L-Histidine; 3-Oxopropanoate; Spermidine; 4-Aminobutanoate; Malonate; Carnosine; 5,6-Dihydrouracil; 4-Aminobutyraldehyde; Spermine; Propynoate; Pantothenate; Propenoyl-CoA; 1,3-Diaminopropane; 3-Hydroxypropanoate; N-Acetyl-beta-alanine; beta-Alanyl-N(pi)-methyl-L-histidine; beta-Alanyl-CoA; 3-Ureidopropionate; D-4'-Phosphopantothenate; Quinolinate; beta-Alanyl-L-arginine; beta-Alanyl-L-lysine; 3-Aminopropanal; 3-Hydroxypropionyl-CoA; beta-Nitropropanoate; 3-Aminopropiononitrile

## Modules complete in this genome
* Pyrimidine degradation, uracil => beta-alanine, thymine => 3-aminoisobutanoate (M00046)
* Malonate semialdehyde pathway, propanoyl-CoA => acetyl-CoA (M00013)

## Related pathways
* Fatty acid biosynthesis; Pyrimidine metabolism; Alanine, aspartate and glutamate metabolism; Arginine and proline metabolism; Propanoate metabolism; Pantothenate and CoA biosynthesis
